One subsystem of 2881271.3 (emmamglass/ProbioticsAndWomensHealth), a genome-scale metabolic model of Faecalibacterium longum CLA-AA-H243: 16 reactions and 11 genes.
The model file names no subsystems; reactions are grouped by the subsystem or pathway that their identifiers have in BiGG, VMH, KEGG or MetaCyc, so a group may be only a fragment of its pathway.
The model names genes by KEGG entries, such as fpr:FP2_24910. These are probably homologs, not this organism's own genes.

1. Dihydroxy-Acid Dehydratase, EC 4.2.1.9
   2,3-Dihydroxy-3-methylvalerate => 3MOP + H2O  (cytosol)
   Genes: fpr:FP2_24910 or fpr:FP2_25760

2. (R)-2-Methylmalate Hydro-Lyase, EC 4.2.1.35
   D-Citramalate <=> H2O + Citraconate  (cytosol)
   Genes: fpr:FP2_26170 or fpr:FP2_26180

3. 2-methylmaleate hydratase
   Citraconate + H2O <=> D-erythro-3-Methylmalate  (cytosol)
   Genes: fpr:FP2_26170 or fpr:FP2_26180

4. (2R,3S)-3-methylmalate:NAD+ oxidoreductase, EC 1.1.1.85
   NAD + D-erythro-3-Methylmalate => 2-Oxobutyrate + NADH + CO2  (cytosol)
   Genes: fpr:FP2_26190

5. Acetolactate Synthase, EC 2.2.1.6
   Pyruvate + H+ + 2-Oxobutyrate <=> CO2 + 2-Aceto-2-hydroxybutanoate  (cytosol)
   Genes: fpr:FP2_31050 or fpr:FP2_25730 or fpr:FP2_25740

6. (S)-2-Aceto-2-hydroxybutanoate:NADP+ oxidoreductase (isomerizing), EC 1.1.1.86, 5.4.99.3
   2-Aceto-2-hydroxybutanoate <=> (R)-3-Hydroxy-3-methyl-2-oxopentanoate  (cytosol)
   Genes: fpr:FP2_25750

7. (R)-2,3-Dihydroxy-3-methylpentanoate:NADP+ oxidoreductase, EC 1.1.1.86
   NADP + 2,3-Dihydroxy-3-methylvalerate <=> NADPH + H+ + (R)-3-Hydroxy-3-methyl-2-oxopentanoate  (cytosol)
   Genes: fpr:FP2_25750

8. Isopropylmalate Isomerase, EC 4.2.1.33
   3-Isopropylmalate <=> H2O + 2-Isopropylmaleate  (cytosol)
   Genes: fpr:FP2_26170 or fpr:FP2_26180

9. Isopropylmalate Isomerase, EC 4.2.1.33
   2-Isopropylmalate <=> 2-Isopropylmaleate + H2O  (cytosol)
   Genes: fpr:FP2_26170 or fpr:FP2_26180

10. (2R,3S)-3-isopropylmalate:NAD+ oxidoreductase, EC 1.1.1.85
   NAD + 3-Isopropylmalate <=> 2-isopropyl-3-oxosuccinate + NADH + H+  (cytosol)
   Genes: fpr:FP2_26190

11. (S)-2-acetolactate pyruvate-lyase (carboxylating), EC 2.2.1.6, 4.1.3.18
   2 Pyruvate + H+ => CO2 + (2S)-2-hydroxy-2-methyl-3-oxobutanoate  (cytosol)
   Genes: fpr:FP2_31050 or fpr:FP2_25730 or fpr:FP2_25740

12. (R)-2,3-Dihydroxy-3-methylbutanoate:NADP+ oxidoreductase (isomerizing), EC 1.1.1.86
   NADPH + H+ + (2S)-2-hydroxy-2-methyl-3-oxobutanoate <=> NADP + (2R)-2,3-dihydroxy-3-methylbutanoate  (cytosol)
   Genes: fpr:FP2_25750

13. (R)-2,3-Dihydroxy-3-methylbutanoate hydro-lyase, EC 4.2.1.9
   (2R)-2,3-dihydroxy-3-methylbutanoate => 3-Methyl-2-oxobutanoate + H2O  (cytosol)
   Genes: fpr:FP2_24910 or fpr:FP2_25760

14. 2-Isopropylmalate Synthase, EC 2.3.3.13, 4.1.3.12
   H2O + Acetyl-CoA + 3-Methyl-2-oxobutanoate => CoA + H+ + 2-Isopropylmalate  (cytosol)
   Genes: bhu:bhn_I2110 or fpr:FP2_26160

15. (S)-2-Acetolactate methylmutase, EC 1.1.1.86, 5.4.99.3
   (2S)-2-hydroxy-2-methyl-3-oxobutanoate <=> 2-Oxo-3-hydroxyisovalerate  (cytosol)
   Genes: fpr:FP2_25750

16. (R)-2,3-Dihydroxy-3-methylbutanoate:NADP+ oxidoreductase, EC 1.1.1.86
   NADP + 2,3-Dihydroxy-isovalerate <=> NADPH + H+ + 2-Oxo-3-hydroxyisovalerate  (cytosol)
   Genes: fpr:FP2_25750

Genes: fpr:FP2_24910, fpr:FP2_25760, fpr:FP2_26170, fpr:FP2_26180, fpr:FP2_26190, fpr:FP2_31050, fpr:FP2_25730, fpr:FP2_25740, bhu:bhn_I2110, fpr:FP2_26160, fpr:FP2_25750

Subsystem: Valine, leucine and isoleucine biosynthesis